Urate degradation in Vibrio hangzhouensis

Class: Purine metabolism. Proteins placed by automatic annotation (unreviewed entries).

Sub-pathway: (S)-allantoin from urate
Step 3 of 3: 2-oxo-4-hydroxy-4-carboxy-5-ureidoimidazoline decarboxylase (EC 4.1.1.97). Genes: SAMN04488244_10552 (A0A1H5VYA7)
  5-hydroxy-2-oxo-4-ureido-2,5-dihydro-1H-imidazole-5-carboxylate + H(+) = (S)-allantoin + CO2 [RHEA:26301]
